Organism: Oryza sativa ssp. indica
Source: MapMan bin assignment (PLAZA 5.0)

Transducer (1):
OsR498G0611643900.01

Modulator (6):
OsR498G1119284300.01, OsR498G1119446100.01, OsR498G0408544300.01, OsR498G0204911800.01, OsR498G0815549800.01, OsR498G0203754200.01

Transducer (1):
OsR498G0613288400.01

MapMan bin: Phytohormone action > strigolactone > perception and signal transduction
Identifier: 11.9.2
Parent bin: Phytohormone action > strigolactone
Child terms with annotated genes: Phytohormone action > strigolactone > perception and signal transduction > signal transducer (MAX2) (1); Phytohormone action > strigolactone > perception and signal transduction > signal modulator (SMXL) (6); Phytohormone action > strigolactone > perception and signal transduction > signal transducer (KUF1) (1)
